A KEGG organism pathway
Organism: Clavispora lusitaniae CBS 6936 (Eukaryotes > Fungi > Ascomycetes > Pichiomycetes)
Projected from a reference pathway through KEGG orthologs, so not all of it need apply to this organism.

## Reactions
* (Glc)3 (GlcNAc)2 (Man)9 (PP-Dol)1 + Protein asparagine => Dolichyl diphosphate + (Glc)3 (GlcNAc)2 (Man)9 (Asn)1. Protein asparagine + G00008 <=> Dolichyl diphosphate + G00009 (R05976, EC 2.4.99.18). Catalysed by dolichyl-diphosphooligosaccharide---protein glycosyltransferase: A9F13_12g01155; dolichyl-diphosphooligosaccharide---protein glycosyltransferase subunit 1 (ribophorin I): A9F13_04g03729; dolichyl-diphosphooligosaccharide---protein glycosyltransferase subunit 2 (ribophorin II): A9F13_20g00242; dolichyl-diphosphooligosaccharide---protein glycosyltransferase subunit DAD1/OST2: A9F13_03g00869; dolichyl-diphosphooligosaccharide---protein glycosyltransferase subunit 3/6: A9F13_06g00473, A9F13_21g00407; dolichyl-diphosphooligosaccharide---protein glycosyltransferase subunit DDOST/WBP1: A9F13_07g01397.
* (GlcNAc)2 (Man)9 (Asn)1 => (GlcNAc)2 (Man)8 (Asn)1. H2O + G00011 <=> D-Mannose + G10694 (R06722, EC 3.2.1.209). Catalysed by endoplasmic reticulum Man9GlcNAc2 1,2-alpha-mannosidase: A9F13_04g00121.
* (GlcNAc)2 (Man)5 (Asn)1 => (GlcNAc)2 (Man)9 (Asn)1. GDP-D-mannose + G10694 <=> GDP + G01813 (R08599, EC 2.4.1.232). Catalysed by alpha 1,6-mannosyltransferase: A9F13_13g01012.
* UDP-N-acetyl-D-glucosamine + N-Acetyl-D-glucosaminyldiphosphodolichol <=> UDP + N,N'-Chitobiosyldiphosphodolichol (R05970, EC 2.4.1.141). Catalysed by beta-1,4-N-acetylglucosaminyltransferase: A9F13_06g01848; beta-1,4-N-acetylglucosaminyltransferase: A9F13_03g03487.
* GDP-D-mannose + N,N'-Chitobiosyldiphosphodolichol <=> GDP + G00003 (R05972, EC 2.4.1.142). Catalysed by beta-1,4-mannosyltransferase: A9F13_06g01287.
* GDP-D-mannose + G00003 <=> GDP + G00004 (R05973, EC 2.4.1.132). Catalysed by alpha-1,3/alpha-1,6-mannosyltransferase: A9F13_03g01507.
* G00005 + GDP-D-mannose <=> G10526 + GDP (R06127, EC 2.4.1.131). Catalysed by alpha-1,2-mannosyltransferase: A9F13_02g02563.
* G10526 + GDP-D-mannose <=> G00006 + GDP (R06128, EC 2.4.1.131). Catalysed by alpha-1,2-mannosyltransferase: A9F13_02g02563.
* GDP-D-mannose + G00004 <=> GDP + G00005 (R06238, EC 2.4.1.257). Catalysed by alpha-1,3/alpha-1,6-mannosyltransferase: A9F13_03g01507.
* Dolichyl phosphate D-mannose + G00006 <=> Dolichyl phosphate + G10595 (R06258, EC 2.4.1.258). Catalysed by alpha-1,3-mannosyltransferase: A9F13_14g00935.
* Dolichyl phosphate D-mannose + G10596 <=> Dolichyl phosphate + G10597 (R06260, EC 2.4.1.260). Catalysed by alpha-1,6-mannosyltransferase: A9F13_04g02123.
* Dolichyl phosphate D-mannose + G10597 <=> Dolichyl phosphate + G00007 (R06261, EC 2.4.1.261). Catalysed by alpha-1,2-mannosyltransferase: A9F13_23g00737.

## Other genes on the map
* A9F13_02g02673: putative mannan polymerase complex subunit [K05529; EC 2.4.1.232]
* A9F13_08g00187: putative mannan polymerase I complex subunit [K05530; EC 2.4.1.-]
* A9F13_03g01034: putative alpha-1,6-mannosyltransferase [K05531; EC 2.4.1.-]
* A9F13_13g01452: putative alpha-1,6-mannosyltransferase [K05532; EC 2.4.1.-]
* A9F13_12g00990: putative mannan polymerase II complex ANP1 subunit [K05533; EC 2.4.1.-]
* A9F13_04g03168: putative alpha-1,6-mannosyltransferase [K05534; EC 2.4.1.-]
* A9F13_25g00286: putative alpha-1,2-mannosyltransferase [K05535; EC 2.4.1.-]
* A9F13_05g03443: putative alpha-1,3-mannosyltransferase [K05538; EC 2.4.1.-]
* A9F13_26g00088: putative beta-hexosaminidase [K12373; EC 3.2.1.52]

The pathway described above: Various types of N-glycan biosynthesis - Clavispora lusitaniae CBS 6936
KEGG pathway clus00513
Class: Metabolism > Glycan biosynthesis and metabolism

## Modules complete in this genome
* N-glycosylation by oligosaccharyltransferase (M00072)
